L-valine biosynthesis in Helicobacter felis ATCC 49179

Class: Amino-acid biosynthesis. Proteins placed by automatic annotation (unreviewed entries).

Sub-pathway: L-valine from pyruvate
Step 2 of 4: ketol-acid reductoisomerase (NADP(+)) (EC 1.1.1.86); ketol-acid reductoisomerase [NAD(P)(+)] (EC 1.1.1.383). Genes: ilvC (Hfelis_10840, E7ADB1)
  (2R)-2,3-dihydroxy-3-methylbutanoate + NADP(+) = (2S)-2-acetolactate + NADPH + H(+) [RHEA:22068]
  (2R,3R)-2,3-dihydroxy-3-methylpentanoate + NADP(+) = (S)-2-ethyl-2-hydroxy-3-oxobutanoate + NADPH + H(+) [RHEA:13493]
Step 4 of 4: branched-chain-amino-acid transaminase (EC 2.6.1.42). Genes: ilvE (Hfelis_13670, E7AA32)
  L-isoleucine + 2-oxoglutarate = (S)-3-methyl-2-oxopentanoate + L-glutamate [RHEA:24801]
  L-valine + 2-oxoglutarate = 3-methyl-2-oxobutanoate + L-glutamate [RHEA:24813]
  L-leucine + 2-oxoglutarate = 4-methyl-2-oxopentanoate + L-glutamate [RHEA:18321]
